Transport, Outer Membrane Porin in Alteribacillus iranensis DSM 23995
Subsystem of EMBL GEMs Alteribacillus iranensis DSM 23995, a genome-scale metabolic model of Alteribacillus iranensis DSM 23995. It holds 56 reactions and 2 genes.
The model file names no subsystems; reactions are grouped by the subsystem or pathway that their identifiers have in BiGG, VMH, KEGG or MetaCyc, so a group may be only a fragment of its pathway.

- L-alanine-D-glutamate-meso-2,6-diaminoheptanedioate [extracellular space] <-> L-alanine-D-glutamate-meso-2,6-diaminoheptanedioate [periplasm]. LalaDgluMdap (tripeptide) transport via diffusion (extracellular to periplasm), no gene assigned.
- L-alanine-D-glutamate-meso-2,6-diaminoheptanedioate-D-alanine [extracellular space] <-> L-alanine-D-glutamate-meso-2,6-diaminoheptanedioate-D-alanine [periplasm]. LalaDgluMdapDala (pentapeptide) transport via diffusion (extracellular to periplasm), no gene assigned.
- Acetoacetate [extracellular space] <-> Acetoacetate [periplasm]. Acetoacetate transport via diffusion (extracellular to periplasm), no gene assigned.
- Acetate [extracellular space] <-> Acetate [periplasm]. Acetate transport via diffusion (extracellular to periplasm), encoded by WP_091660682.1 or WP_091664226.1.
- N-Acetyl-D-glucosamine(anhydrous)N-Acetylmuramic acid [extracellular space] <-> N-Acetyl-D-glucosamine(anhydrous)N-Acetylmuramic acid [periplasm]. GlcNAc-anhMurNAc transport via diffusion (extracellular to periplasm), no gene assigned.
- L-Arginine [extracellular space] <-> L-Arginine [periplasm]. L-arginine transport via diffusion (extracellular to periplasm), no gene assigned.
- L-Aspartate [extracellular space] <-> L-Aspartate [periplasm]. L-aspartate transport via diffusion (extracellular to periplasm), no gene assigned.
- Butanesulfonate [extracellular space] <-> Butanesulfonate [periplasm]. Butanesulfonate transport via diffusion (extracellular to periplasm), encoded by WP_091660682.1 or WP_091664226.1.
- Butyrate (n-C4:0) [extracellular space] <-> Butyrate (n-C4:0) [periplasm]. Butyrate transport via diffusion (extracellular to periplasm), encoded by WP_091660682.1 or WP_091664226.1.
- Calcium [extracellular space] <-> Calcium [periplasm]. Calcium (Ca+2) transport via diffusion (extracellular to periplasm) (EC 3.6.3.8), encoded by WP_091660682.1 or WP_091664226.1.
- Cadmium [extracellular space] <-> Cadmium [periplasm]. Cadmium (Cd+2) transport via diffusion (extracellular to periplasm), encoded by WP_091660682.1 or WP_091664226.1.
- Cys-Gly [extracellular space] <-> Cys-Gly [periplasm]. L-Cysteinylglycine transport via diffusion (extracellular to periplasm), no gene assigned.
- Chloride [extracellular space] <-> Chloride [periplasm]. Chloride (Cl-1) transport via diffusion (extracellular to periplasm), encoded by WP_091660682.1 or WP_091664226.1.
- CO2 [extracellular space] <-> CO2 [periplasm]. CO2 transport via diffusion (extracellular to periplasm), encoded by WP_091660682.1 or WP_091664226.1.
- Co2+ [extracellular space] <-> Co2+ [periplasm]. Cobalt (Co+2) transport via diffusion (extracellular to periplasm), encoded by WP_091660682.1 or WP_091664226.1.
- Cytosine [extracellular space] <-> Cytosine [periplasm]. Cytosine transport via diffusion (extracellular to periplasm), no gene assigned.
- Cu2+ [extracellular space] <-> Cu2+ [periplasm]. Copper (Cu+2) transport via diffusion (extracellular to periplasm), encoded by WP_091660682.1 or WP_091664226.1.
- L-Cysteine [extracellular space] <-> L-Cysteine [periplasm]. L-cysteine transport via diffusion (extracellular to periplasm), no gene assigned.
- Ethanol [extracellular space] <-> Ethanol [periplasm]. Ethanol transport via diffusion (extracellular to periplasm), encoded by WP_091660682.1 or WP_091664226.1.
- Fe2+ [extracellular space] <-> Fe2+ [periplasm]. Iron (II) transport via diffusion (extracellular to periplasm), encoded by WP_091660682.1 or WP_091664226.1.
- Fe3+ [extracellular space] <-> Fe3+ [periplasm]. Iron (III) transport via diffusion (extracellular to periplasm), encoded by WP_091660682.1 or WP_091664226.1.
- Formate [extracellular space] <-> Formate [periplasm]. Formate transport via diffusion (extracellular to periplasm), encoded by WP_091660682.1 or WP_091664226.1.
- D-Galacturonate [extracellular space] <-> D-Galacturonate [periplasm]. D-galacturonate transport via diffusion (extracellular to periplasm), encoded by WP_091660682.1 or WP_091664226.1.
- D-Glucose [extracellular space] <-> D-Glucose [periplasm]. Glucose transport via diffusion (extracellular to periplasm), no gene assigned.
- D-Glucuronate [extracellular space] <-> D-Glucuronate [periplasm]. D-glucuronat transport via diffusion (extracellular to periplasm), encoded by WP_091660682.1 or WP_091664226.1.
- Glycerol [extracellular space] <-> Glycerol [periplasm]. Glycerol transport via diffusion (extracellular to periplasm), encoded by WP_091660682.1 or WP_091664226.1.
- H2O [extracellular space] <-> H2O [periplasm]. H2O transport via diffusion (extracellular to periplasm), encoded by WP_091660682.1 or WP_091664226.1 (can also be spontaneous).
- H2 [extracellular space] <-> H2 [periplasm]. Hydrogen transport via diffusion (extracellular to periplasm), encoded by WP_091660682.1 or WP_091664226.1.
- H+ [extracellular space] <-> H+ [periplasm]. Proton transport via diffusion (extracellular to periplasm), encoded by WP_091660682.1 or WP_091664226.1.
- Hexanoate (n-C6:0) [extracellular space] <-> Hexanoate (n-C6:0) [periplasm]. Hexanoate transport via diffusion (extracellular to periplasm), no gene assigned.
- Hypoxanthine [extracellular space] <-> Hypoxanthine [periplasm]. Hypoxanthine transport via diffusion (extracellular to periplasm), encoded by WP_091660682.1 or WP_091664226.1.
- L-Isoleucine [extracellular space] <-> L-Isoleucine [periplasm]. L-isoleucine transport via diffusion (extracellular to periplasm), encoded by WP_091660682.1 or WP_091664226.1.
- Potassium [extracellular space] <-> Potassium [periplasm]. Potassium transport via diffusion (extracellular to periplasm), encoded by WP_091660682.1 or WP_091664226.1.
- L-Leucine [extracellular space] <-> L-Leucine [periplasm]. L-leucine transport via diffusion (extracellular to periplasm), encoded by WP_091660682.1 or WP_091664226.1.
- L-Lysine [extracellular space] <-> L-Lysine [periplasm]. L-lysine transport via diffusion (extracellular to periplasm), encoded by WP_091660682.1 or WP_091664226.1.
- Methanol [extracellular space] <-> Methanol [periplasm]. Methanol transport via diffusion (extracellular to periplasm), encoded by WP_091660682.1 or WP_091664226.1.
- Magnesium [extracellular space] <-> Magnesium [periplasm]. Magnesium (Mg+2) transport via diffusion (extracellular to periplasm), encoded by WP_091660682.1 or WP_091664226.1.
- Mn2+ [extracellular space] <-> Mn2+ [periplasm]. Manganese (Mn+2) transport via diffusion (extracellular to periplasm), encoded by WP_091660682.1 or WP_091664226.1.
- Molybdate [extracellular space] <-> Molybdate [periplasm]. Molybdate transport via diffusion (extracellular to periplasm), encoded by WP_091660682.1 or WP_091664226.1.
- Methanesulfonate [extracellular space] <-> Methanesulfonate [periplasm]. Methanesulfonate transport via diffusion (extracellular to periplasm), encoded by WP_091660682.1 or WP_091664226.1.
- Sodium [extracellular space] <-> Sodium [periplasm]. Sodium transport via diffusion (extracellular to periplasm), encoded by WP_091660682.1 or WP_091664226.1.
- Ammonium [extracellular space] <-> Ammonium [periplasm]. Ammonia transport via diffusion (extracellular to periplasm), encoded by WP_091660682.1 or WP_091664226.1 (can also be spontaneous).
- Nickel [extracellular space] <-> Nickel [periplasm]. Nickel transport via diffusion (extracellular to periplasm), encoded by WP_091660682.1 or WP_091664226.1.
- Nitrite [extracellular space] <-> Nitrite [periplasm]. Nitrite transport via diffusion (extracellular to periplasm), encoded by WP_091660682.1 or WP_091664226.1.
- Nitrate [extracellular space] <-> Nitrate [periplasm]. Nitrate transport via diffusion (extracellular to periplasm), encoded by WP_091660682.1 or WP_091664226.1.
- Phosphate [extracellular space] <-> Phosphate [periplasm]. Phosphate transport via diffusion (extracellular to periplasm), encoded by WP_091660682.1 or WP_091664226.1.
- (R)-Pantothenate [extracellular space] <-> (R)-Pantothenate [periplasm]. Pantothenate transport via diffusion (extracellular to periplasm), no gene assigned.
- Propionate (n-C3:0) [extracellular space] <-> Propionate (n-C3:0) [periplasm]. Propionate transport via diffusion, encoded by WP_091660682.1 or WP_091664226.1.
- Putrescine [extracellular space] <-> Putrescine [periplasm]. Putrescine transport via diffusion (extracellular to periplasm), no gene assigned.
- Pyruvate [extracellular space] <-> Pyruvate [periplasm]. Pyruvate transport via diffusion (extracellular to periplasm), encoded by WP_091660682.1 or WP_091664226.1.
- Sulfate [extracellular space] <-> Sulfate [periplasm]. Sulfate transport via diffusion (extracellular to periplasm), encoded by WP_091660682.1 or WP_091664226.1.
- Spermidine [extracellular space] <-> Spermidine [periplasm]. Spermidine transport via diffusion (extracellular to periplasm), no gene assigned.
- Taurine [extracellular space] <-> Taurine [periplasm]. Taurine transport via diffusion (extracellular to periplasm), encoded by WP_091660682.1 or WP_091664226.1.
- L-Threonine [extracellular space] <-> L-Threonine [periplasm]. L-threonine transport via diffusion (extracellular to periplasm), no gene assigned.
- L-Valine [extracellular space] <-> L-Valine [periplasm]. L-valine transport via diffusion (extracellular to periplasm), encoded by WP_091660682.1 or WP_091664226.1.
- Zinc [extracellular space] <-> Zinc [periplasm]. Zinc (Zn+2) transport via diffusion (extracellular to periplasm), encoded by WP_091660682.1 or WP_091664226.1.